Target: Ints10
Organism: Rattus norvegicus (translated from human by orthology)
Evidence: text mining, prediction, high-throughput screens or automatic expansion of pathway diagrams; not curated as such by hand
Identifier: A0A0G2K8E5

Text-mined or predicted regulation:
- Transcription factors without a cited paper, each regulates transcription of Ints10: A0A8I5ZMQ8, Ets1, Hnf4a, Prdm14 [PAZAR, DoRothEA confidence D]; A0A8I5ZPH2, A6ILF7, A6K2T4, A6KIC0, B0BMU5, Lef1, Pou4f2, Tgif2 [ReMap, DoRothEA confidence D]; Egr1 [HOCOMOCO, PAZAR, DoRothEA confidence C]; Sp1 [ENCODE-proximal]